Organism: Maridesulfovibrio salexigens DSM 2638. Proteins placed by automatic annotation (unreviewed entries).

Sub-pathway: L-cysteine from L-serine
Step 2 of 2: cysteine synthase (EC 2.5.1.47). Genes: Desal_0136 (C6BVJ3), Desal_2862 (C6C043)
  O-acetyl-L-serine + hydrogen sulfide = L-cysteine + acetate [RHEA:14829]

Pathway: L-cysteine biosynthesis (amino-acid biosynthesis) in Maridesulfovibrio salexigens DSM 2638.
